Phosphatidylinositol phosphate biosynthesis in Tychaedon coryphoeus

Class: Phospholipid metabolism. Proteins placed by automatic annotation (unreviewed entries).

Member: phosphatidylinositol-4,5-bisphosphate 3-kinase (EC 2.7.1.153); non-specific serine/threonine protein kinase (EC 2.7.11.1); phosphatidylinositol 3-kinase (EC 2.7.1.137); phosphatidylinositol-4-phosphate 3-kinase (EC 2.7.1.154). Genes: Pik3cg (CERCOR_R06116, A0A851QFT1)
  a 1,2-diacyl-sn-glycero-3-phospho-(1D-myo-inositol-4,5-bisphosphate) + ATP = a 1,2-diacyl-sn-glycero-3-phospho-(1D-myo-inositol-3,4,5-trisphosphate) + ADP + H(+) [RHEA:21292]
  L-seryl-[protein] + ATP = O-phospho-L-seryl-[protein] + ADP + H(+) [RHEA:17989]
  a 1,2-diacyl-sn-glycero-3-phospho-(1D-myo-inositol) + ATP = a 1,2-diacyl-sn-glycero-3-phospho-(1D-myo-inositol-3-phosphate) + ADP + H(+) [RHEA:12709]
  a 1,2-diacyl-sn-glycero-3-phospho-(1D-myo-inositol 4-phosphate) + ATP = a 1,2-diacyl-sn-glycero-3-phospho-(1D-myo-inositol-3,4-bisphosphate) + ADP + H(+) [RHEA:18373]
